Olfactory transduction - Mus pahari (shrew mouse) (part 1 of 3)
KEGG pathway mpah04740
Organism: Mus pahari (shrew mouse) (Eukaryotes > Animals > Mammals > Rodents)
Genes are placed on KEGG's reference pathway by orthology. The organism may not use every step.
Class: Organismal Systems > Sensory system

Within the compact cilia of the olfactory receptor neurons (ORNs) a cascade of enzymatic activity transduces the binding of an odorant molecule to a receptor into an electrical signal that can be transmitted to the brain. Odorant molecules bind to a receptor protein (R) coupled to an olfactory specific Gs-protein (G) and activate a type III adenylyl cyclase (AC), increasing intracellular cAMP levels. cAMP targets an olfactory-specific cyclic-nucleotide gated ion channel (CNG), allowing cations, particularly Na and Ca, to flow down their electrochemical gradients into the cell, depolarizing the ORN. Furthermore, the Ca entering the cell is able to activate a Ca-activated Cl channel, which would allow Cl to flow out of the cell, thus further increasing the depolarization. Elevated intracellular Ca causes adaptation by at least two different molecular steps: inhibition of the activity of adenylyl cyclase via CAMKII-dependent phosphorylation and down-regulation of the affinity of the CNG channel to cAMP.

[Interactions and regulation (reference wiring, genes placed by orthology)]
- 110312822 [OLFR] group (110312822 [OLFR], 110312909 [OLFR], 110312978 [OLFR], 110312986 [OLFR], 110313025 [OLFR], 110313089 [OLFR], 110313110 [OLFR], 110313182 [OLFR], 110313207 [OLFR], 110313217 [OLFR], 110313224 [OLFR], 110313234 [OLFR], 110313254 [OLFR], 110313257 [OLFR], 110313279 [OLFR], 110313315 [OLFR], 110313318 [OLFR], 110313321 [OLFR], 110313344 [OLFR], 110313348 [OLFR], 110313548 [OLFR], 110313562 [OLFR], 110313892 [OLFR], 110314264 [OLFR], 110314274 [OLFR], 110314634 [OLFR], 110314635 [OLFR], 110314661 [OLFR], 110314670 [OLFR], 110314677 [OLFR], 110314693 [OLFR], 110314712 [OLFR], 110314753 [OLFR], 110314762 [OLFR], 110314769 [OLFR], 110314771 [OLFR], 110314772 [OLFR], 110314773 [OLFR], 110314775 [OLFR], 110314776 [OLFR], 110314782 [OLFR], 110314787 [OLFR], 110314794 [OLFR], 110314815 [OLFR], 110314824 [OLFR], 110314825 [OLFR], 110314827 [OLFR], 110314855 [OLFR], 110314856 [OLFR], 110314870 [OLFR], 110314892 [OLFR], 110314896 [OLFR], 110314939 [OLFR], 110314958 [OLFR], 110314959 [OLFR], 110314976 [OLFR], 110314991 [OLFR], 110314993 [OLFR], 110315017 [OLFR], 110315018 [OLFR], 110315020 [OLFR], 110315021 [OLFR], 110315045 [OLFR], 110315052 [OLFR], 110315053 [OLFR], 110315072 [OLFR], 110315076 [OLFR], 110315080 [OLFR], 110315104 [OLFR], 110315112 [OLFR], 110315115 [OLFR], 110315139 [OLFR], 110315140 [OLFR], 110315177 [OLFR], 110315206 [OLFR], 110315221 [OLFR], 110315222 [OLFR], 110315229 [OLFR], 110315230 [OLFR], 110315239 [OLFR], 110315240 [OLFR], 110315248 [OLFR], 110315250 [OLFR], 110315271 [OLFR], 110315281 [OLFR], 110315292 [OLFR], 110315296 [OLFR], 110315309 [OLFR], 110315317 [OLFR], 110315319 [OLFR], 110315331 [OLFR], 110315332 [OLFR], 110315367 [OLFR], 110315372 [OLFR], 110315379 [OLFR], 110315381 [OLFR], 110315386 [OLFR], 110315422 [OLFR], 110315424 [OLFR], 110315430 [OLFR], 110315431 [OLFR], 110315462 [OLFR], 110315467 [OLFR], 110315470 [OLFR], 110315471 [OLFR], 110315472 [OLFR], 110315493 [OLFR], 110315528 [OLFR], 110315555 [OLFR], 110315561 [OLFR], 110315562 [OLFR], 110315572 [OLFR], 110315574 [OLFR], 110315576 [OLFR], 110315586 [OLFR], 110315608 [OLFR], 110315609 [OLFR], 110315610 [OLFR], 110315626 [OLFR], 110315653 [OLFR], 110315663 [OLFR], 110315667 [OLFR], 110315686 [OLFR], 110315687 [OLFR], 110315706 [OLFR], 110315707 [OLFR], 110315708 [OLFR], 110315709 [OLFR], 110315710 [OLFR], 110315712 [OLFR], 110315726 [OLFR], 110315739 [OLFR], 110315746 [OLFR], 110315747 [OLFR], 110315754 [OLFR], 110315755 [OLFR], 110315773 [OLFR], 110315774 [OLFR], 110315787 [OLFR], 110315798 [OLFR], 110315799 [OLFR], 110315815 [OLFR], 110315826 [OLFR], 110315827 [OLFR], 110315854 [OLFR], 110315886 [OLFR], 110315887 [OLFR], 110315888 [OLFR], 110316588 [OLFR], 110316647 [OLFR], 110316659 [OLFR], 110316664 [OLFR], 110316674 [OLFR], 110316688 [OLFR], 110316705 [OLFR], 110316707 [OLFR], 110316751 [OLFR], 110316894 [OLFR], 110316970 [OLFR], 110316976 [OLFR], 110316993 [OLFR], 110317051 [OLFR], 110317080 [OLFR], 110317090 [OLFR], 110317095 [OLFR], 110317141 [OLFR], 110317147 [OLFR], 110317148 [OLFR], 110317155 [OLFR], 110317160 [OLFR], 110317163 [OLFR], 110317169 [OLFR], 110317192 [OLFR], 110317200 [OLFR], 110317364 [OLFR], 110317367 [OLFR], 110317441 [OLFR], 110317465 [OLFR], 110317525 [OLFR], 110317558 [OLFR], 110317601 [OLFR], 110317602 [OLFR], 110317630 [OLFR], 110317650 [OLFR], 110317708 [OLFR], 110317915 [OLFR], 110317923 [OLFR], 110317924 [OLFR], 110317927 [OLFR], 110317929 [OLFR], 110317931 [OLFR], 110317933 [OLFR], 110317936 [OLFR], 110317938 [OLFR], 110317939 [OLFR], 110317940 [OLFR], 110317947 [OLFR], 110317949 [OLFR], 110317950 [OLFR], 110317951 [OLFR], 110317953 [OLFR], 110317957 [OLFR], 110317959 [OLFR], 110317960 [OLFR], 110317989 [OLFR], 110317990 [OLFR], 110318091 [OLFR], 110318102 [OLFR], 110318179 [OLFR], 110318186 [OLFR], 110318193 [OLFR], 110318195 [OLFR], 110318202 [OLFR], 110318210 [OLFR], 110318215 [OLFR], 110318216 [OLFR], 110318218 [OLFR], 110318252 [OLFR], 110318255 [OLFR], 110318256 [OLFR], 110318269 [OLFR], 110318276 [OLFR], 110318295 [OLFR], 110318314 [OLFR], 110318355 [OLFR], 110318362 [OLFR], 110318396 [OLFR], 110318432 [OLFR], 110318433 [OLFR], 110318434 [OLFR], 110318435 [OLFR], 110318437 [OLFR], 110318440 [OLFR], 110318441 [OLFR], 110318472 [OLFR], 110318475 [OLFR], 110318492 [OLFR], 110318500 [OLFR], 110318504 [OLFR], 110318513 [OLFR], 110318515 [OLFR], 110318521 [OLFR], 110318524 [OLFR], 110318531 [OLFR], 110318534 [OLFR], 110318563 [OLFR], 110318586 [OLFR], 110318592 [OLFR], 110318594 [OLFR], 110318596 [OLFR], 110318620 [OLFR], 110318623 [OLFR], 110318625 [OLFR], 110318628 [OLFR], 110318639 [OLFR], 110318640 [OLFR], 110318643 [OLFR], 110318645 [OLFR], 110318666 [OLFR], 110318667 [OLFR], 110318670 [OLFR], 110318676 [OLFR], 110318678 [OLFR], 110318680 [OLFR], 110318682 [OLFR], 110318687 [OLFR], 110318688 [OLFR], 110318695 [OLFR], 110318699 [OLFR], 110318700 [OLFR], 110318702 [OLFR], 110318703 [OLFR], 110318707 [OLFR], 110318709 [OLFR], 110318716 [OLFR], 110318722 [OLFR], 110318724 [OLFR], 110318729 [OLFR], 110318731 [OLFR], 110318734 [OLFR], 110318741 [OLFR], 110318742 [OLFR], 110318747 [OLFR], 110318751 [OLFR], 110318752 [OLFR], 110318759 [OLFR], 110318763 [OLFR], 110318768 [OLFR], 110318776 [OLFR], 110318777 [OLFR], 110318779 [OLFR], 110318786 [OLFR], 110318787 [OLFR], 110318788 [OLFR], 110318790 [OLFR], 110318791 [OLFR], 110318792 [OLFR], 110318793 [OLFR], 110318794 [OLFR], 110318796 [OLFR], 110318802 [OLFR], 110318806 [OLFR], 110318812 [OLFR], 110318814 [OLFR], 110318818 [OLFR], 110318820 [OLFR], 110318827 [OLFR], 110318836 [OLFR], 110318841 [OLFR], 110318842 [OLFR], 110318845 [OLFR], 110318850 [OLFR], 110318857 [OLFR], 110318864 [OLFR], 110318870 [OLFR], 110318874 [OLFR], 110318876 [OLFR], 110318879 [OLFR], 110318882 [OLFR], 110318883 [OLFR], 110318888 [OLFR], 110318891 [OLFR], 110318896 [OLFR], 110318897 [OLFR], 110318898 [OLFR], 110318910 [OLFR], 110318912 [OLFR], 110318913 [OLFR], 110318919 [OLFR], 110318925 [OLFR], 110318928 [OLFR], 110318930 [OLFR], 110318931 [OLFR], 110318933 [OLFR], 110318935 [OLFR], 110318942 [OLFR], 110318943 [OLFR], 110318957 [OLFR], 110318959 [OLFR], 110318962 [OLFR], 110318973 [OLFR], 110318975 [OLFR], 110318977 [OLFR], 110318982 [OLFR], 110318988 [OLFR], 110318989 [OLFR], 110318992 [OLFR], 110318993 [OLFR], 110318996 [OLFR], 110318997 [OLFR], 110318998 [OLFR], 110319002 [OLFR], 110319006 [OLFR], 110319007 [OLFR], 110319019 [OLFR], 110319028 [OLFR], 110319029 [OLFR], 110319031 [OLFR], 110319036 [OLFR], 110319044 [OLFR], 110319045 [OLFR], 110319053 [OLFR], 110319055 [OLFR], 110319060 [OLFR], 110319063 [OLFR], 110319074 [OLFR], 110319077 [OLFR], 110319079 [OLFR], 110319083 [OLFR], 110319084 [OLFR], 110319085 [OLFR], 110319086 [OLFR], 110319090 [OLFR], 110319091 [OLFR], 110319092 [OLFR], 110319094 [OLFR], 110319105 [OLFR], 110319107 [OLFR], 110319123 [OLFR], 110319124 [OLFR], 110319125 [OLFR], 110319130 [OLFR], 110319137 [OLFR], 110319142 [OLFR], 110319144 [OLFR], 110319148 [OLFR], 110319151 [OLFR], 110319153 [OLFR], 110319154 [OLFR], 110319155 [OLFR], 110319162 [OLFR], 110319164 [OLFR], 110319166 [OLFR], 110319170 [OLFR], 110319173 [OLFR], 110319180 [OLFR], 110319184 [OLFR], 110319186 [OLFR], 110319187 [OLFR], 110319189 [OLFR], 110319193 [OLFR], 110319195 [OLFR], 110319197 [OLFR], 110319204 [OLFR], 110319215 [OLFR], 110319224 [OLFR], 110319245 [OLFR], 110319264 [OLFR], 110319265 [OLFR], 110319277 [OLFR], 110319278 [OLFR], 110319284 [OLFR], 110319288 [OLFR], 110319290 [OLFR], 110319291 [OLFR], 110319295 [OLFR], 110319300 [OLFR], 110319306 [OLFR], 110319312 [OLFR], 110319318 [OLFR], 110319326 [OLFR], 110319330 [OLFR], 110319331 [OLFR], 110319332 [OLFR], 110319357 [OLFR], 110319371 [OLFR], 110319383 [OLFR], 110319386 [OLFR], 110319392 [OLFR], 110319395 [OLFR], 110319417 [OLFR], 110319419 [OLFR], 110319424 [OLFR], 110319435 [OLFR], 110319436 [OLFR], 110319440 [OLFR], 110319443 [OLFR], 110319446 [OLFR], 110319456 [OLFR], 110319465 [OLFR], 110319466 [OLFR], 110319481 [OLFR], 110319487 [OLFR], 110319490 [OLFR], 110319494 [OLFR], 110319505 [OLFR], 110319574 [OLFR], 110319580 [OLFR], 110319590 [OLFR], 110319592 [OLFR], 110319602 [OLFR], 110319619 [OLFR], 110319645 [OLFR], 110319664 [OLFR], 110319675 [OLFR], 110319706 [OLFR], 110319756 [OLFR], 110320002 [OLFR], 110320309 [OLFR], 110320702 [OLFR], 110320850 [OLFR], 110320976 [OLFR], 110321060 [OLFR], 110321091 [OLFR], 110321157 [OLFR], 110321219 [OLFR], 110321592 [OLFR], 110321800 [OLFR], 110321895 [OLFR], 110321964 [OLFR], 110322063 [OLFR], 110322064 [OLFR], 110322163 [OLFR], 110322223 [OLFR], 110322291 [OLFR], 110322306 [OLFR], 110322317 [OLFR], 110322327 [OLFR], 110322330 [OLFR], 110322332 [OLFR], 110322340 [OLFR], 110322348 [OLFR], 110322374 [OLFR], 110322376 [OLFR], 110322393 [OLFR], 110322399 [OLFR], 110322414 [OLFR], 110322421 [OLFR], 110322433 [OLFR], 110322434 [OLFR], 110322443 [OLFR], 110322444 [OLFR], 110322446 [OLFR], 110322465 [OLFR], 110322536 [OLFR], 110322544 [OLFR], 110322573 [OLFR], 110322591 [OLFR], 110322596 [OLFR], 110322642 [OLFR], 110322643 [OLFR], 110322674 [OLFR], 110323218 [OLFR], 110323374 [OLFR], 110323480 [OLFR], 110323488 [OLFR], 110323489 [OLFR], 110323521 [OLFR], 110323534 [OLFR], 110323538 [OLFR], 110323559 [OLFR], 110323592 [OLFR], 110323596 [OLFR], 110323649 [OLFR], 110323984 [OLFR], 110324000 [OLFR], 110324164 [OLFR], 110324184 [OLFR], 110324205 [OLFR], 110324257 [OLFR], 110324278 [OLFR], 110324285 [OLFR], 110324313 [OLFR], 110324359 [OLFR], 110324447 [OLFR], 110324453 [OLFR], 110324593 [OLFR], 110324642 [OLFR], 110324696 [OLFR], 110324760 [OLFR], 110325022 [OLFR], 110325171 [OLFR], 110325201 [OLFR], 110325208 [OLFR], 110325220 [OLFR], 110325278 [OLFR], 110325357 [OLFR], 110325432 [OLFR], 110325473 [OLFR], 110325521 [OLFR], 110325630 [OLFR], 110325646 [OLFR], 110325683 [OLFR], 110325688 [OLFR], 110325698 [OLFR], 110325702 [OLFR], 110325740 [OLFR], 110325753 [OLFR], 110325756 [OLFR], 110325765 [OLFR], 110325768 [OLFR], 110325769 [OLFR], 110325775 [OLFR], 110325779 [OLFR], 110325781 [OLFR], 110325782 [OLFR], 110325785 [OLFR], 110325788 [OLFR], 110325790 [OLFR], 110325792 [OLFR], 110325794 [OLFR], 110325801 [OLFR], 110325805 [OLFR], 110325806 [OLFR], 110325809 [OLFR], 110325812 [OLFR], 110325827 [OLFR], 110325849 [OLFR], 110325873 [OLFR], 110325878 [OLFR], 110325896 [OLFR], 110325906 [OLFR], 110325910 [OLFR], 110325928 [OLFR], 110325932 [OLFR], 110325936 [OLFR], 110325942 [OLFR], 110325979 [OLFR], 110325983 [OLFR], 110326000 [OLFR], 110326074 [OLFR], 110326076 [OLFR], 110326084 [OLFR], 110326085 [OLFR], 110326086 [OLFR], 110326087 [OLFR], 110326088 [OLFR], 110326089 [OLFR], 110326090 [OLFR], 110326217 [OLFR], 110326226 [OLFR], 110326236 [OLFR], 110326237 [OLFR], 110326257 [OLFR], 110326300 [OLFR], 110326307 [OLFR], 110326342 [OLFR], 110326358 [OLFR], 110326376 [OLFR], 110326385 [OLFR], 110326400 [OLFR], 110326422 [OLFR], 110326423 [OLFR], 110326427 [OLFR], 110326430 [OLFR], 110326444 [OLFR], 110326459 [OLFR], 110326466 [OLFR], 110326490 [OLFR], 110326503 [OLFR], 110326504 [OLFR], 110326510 [OLFR], 110326566 [OLFR], 110326568 [OLFR], 110326571 [OLFR], 110326574 [OLFR], 110326588 [OLFR], 110326590 [OLFR], 110326603 [OLFR], 110326615 [OLFR], 110326636 [OLFR], 110326651 [OLFR], 110326677 [OLFR], 110326702 [OLFR], 110326704 [OLFR], 110326709 [OLFR], 110326751 [OLFR], 110326785 [OLFR], 110326790 [OLFR], 110326799 [OLFR], 110326802 [OLFR], 110326806 [OLFR], 110326836 [OLFR], 110326844 [OLFR], 110326848 [OLFR], 110326851 [OLFR], 110326867 [OLFR], 110326871 [OLFR], 110326876 [OLFR], 110326882 [OLFR], 110326916 [OLFR], 110326962 [OLFR], 110326990 [OLFR], 110327015 [OLFR], 110327024 [OLFR], 110327035 [OLFR], 110327041 [OLFR], 110327068 [OLFR], 110327069 [OLFR], 110327070 [OLFR], 110327071 [OLFR], 110327072 [OLFR], 110327076 [OLFR], 110327088 [OLFR], 110327090 [OLFR], 110327091 [OLFR], 110327116 [OLFR], 110327203 [OLFR], 110327237 [OLFR], 110327255 [OLFR], 110327309 [OLFR], 110327351 [OLFR], 110327386 [OLFR], 110327394 [OLFR], 110327416 [OLFR], 110327427 [OLFR], 110327430 [OLFR], 110327435 [OLFR], 110327436 [OLFR], 110327458 [OLFR], 110327476 [OLFR], 110327495 [OLFR], 110327512 [OLFR], 110327520 [OLFR], 110327578 [OLFR], 110327596 [OLFR], 110327614 [OLFR], 110327625 [OLFR], 110327628 [OLFR], 110327629 [OLFR], 110327632 [OLFR], 110327635 [OLFR], 110327682 [OLFR], 110327687 [OLFR], 110327689 [OLFR], 110327690 [OLFR], 110327691 [OLFR], 110327707 [OLFR], 110327708 [OLFR], 110327719 [OLFR], 110327741 [OLFR], 110327753 [OLFR], 110327756 [OLFR], 110327757 [OLFR], 110327758 [OLFR], 110327759 [OLFR], 110327769 [OLFR], 110327797 [OLFR], 110327798 [OLFR], 110327804 [OLFR], 110327811 [OLFR], 110327821 [OLFR], 110327822 [OLFR], 110327825 [OLFR], 110327830 [OLFR], 110327831 [OLFR], 110327832 [OLFR], 110327834 [OLFR], 110327838 [OLFR], 110327842 [OLFR], 110327843 [OLFR], 110327844 [OLFR], 110327863 [OLFR], 110327866 [OLFR], 110327874 [OLFR], 110327880 [OLFR], 110327881 [OLFR], 110327884 [OLFR], 110327889 [OLFR], 110327898 [OLFR], 110327922 [OLFR], 110327935 [OLFR], 110327939 [OLFR], 110327960 [OLFR], 110327974 [OLFR], 110327987 [OLFR], 110327988 [OLFR], 110327996 [OLFR], 110328002 [OLFR], 110328020 [OLFR], 110328021 [OLFR], 110328048 [OLFR], 110328051 [OLFR], 110328057 [OLFR], 110328058 [OLFR], 110328069 [OLFR], 110328071 [OLFR], 110328076 [OLFR], 110328079 [OLFR], 110328082 [OLFR], 110328087 [OLFR], 110328089 [OLFR], 110328107 [OLFR], 110328118 [OLFR], 110328119 [OLFR], 110328124 [OLFR], 110328126 [OLFR], 110328129 [OLFR], 110328131 [OLFR], 110328135 [OLFR], 110328137 [OLFR], 110328140 [OLFR], 110328143 [OLFR], 110328146 [OLFR], 110328149 [OLFR], 110328151 [OLFR], 110328168 [OLFR], 110328171 [OLFR], 110328176 [OLFR], 110328177 [OLFR], 110328178 [OLFR], 110328179 [OLFR], 110328183 [OLFR], 110328187 [OLFR], 110328190 [OLFR], 110328191 [OLFR], 110328194 [OLFR], 110328203 [OLFR], 110328206 [OLFR], 110328208 [OLFR], 110328222 [OLFR], 110328240 [OLFR], 110328244 [OLFR], 110328245 [OLFR], 110328246 [OLFR], 110328247 [OLFR], 110328251 [OLFR], 110328257 [OLFR], 110328271 [OLFR], 110328282 [OLFR], 110328283 [OLFR], 110328284 [OLFR], 110328287 [OLFR], 110328306 [OLFR], 110328309 [OLFR], 110328312 [OLFR], 110328317 [OLFR], 110328318 [OLFR], 110328322 [OLFR], 110328325 [OLFR], 110328329 [OLFR], 110328330 [OLFR], 110328463 [OLFR], 110328467 [OLFR], 110328474 [OLFR], 110328478 [OLFR], 110328485 [OLFR], 110328501 [OLFR], 110328513 [OLFR], 110328525 [OLFR], 110328593 [OLFR], 110328619 [OLFR], 110328660 [OLFR], 110328826 [OLFR], 110328898 [OLFR], 110328944 [OLFR], 110329023 [OLFR], 110329044 [OLFR], 110329219 [OLFR], 110329330 [OLFR], 110329418 [OLFR], 110329429 [OLFR], 110329441 [OLFR], 110329485 [OLFR], 110329541 [OLFR], 110329628 [OLFR], 110329636 [OLFR], 110329639 [OLFR], 110329660 [OLFR], 110329745 [OLFR], 110329751 [OLFR], 110329753 [OLFR], 110329757 [OLFR], 110329766 [OLFR], 110329774 [OLFR], 110329776 [OLFR], 110329786 [OLFR], 110329793 [OLFR], 110329796 [OLFR], 110329820 [OLFR], 110329834 [OLFR], 110329850 [OLFR], 110329888 [OLFR], 110329893 [OLFR], 110329896 [OLFR], 110329908 [OLFR], 110329917 [OLFR], 110329920 [OLFR], 110329925 [OLFR], 110329927 [OLFR], 110329931 [OLFR], 110329935 [OLFR], 110329947 [OLFR], 110329991 [OLFR], 110330036 [OLFR], 110330046 [OLFR], 110330065 [OLFR], 110330073 [OLFR], 110330080 [OLFR], 110330112 [OLFR], 110330381 [OLFR], 110330397 [OLFR], 110330486 [OLFR], 110330525 [OLFR], 110330608 [OLFR], 110330619 [OLFR], 110330694 [OLFR], 110330770 [OLFR], 110330808 [OLFR], 110330985 [OLFR], 110331005 [OLFR], 110331030 [OLFR], 110331107 [OLFR], 110331108 [OLFR], 110331132 [OLFR], 110331213 [OLFR], 110331225 [OLFR], 110331238 [OLFR], 110331249 [OLFR], 110331254 [OLFR], 110331261 [OLFR], 110331287 [OLFR], 110331288 [OLFR], 110331289 [OLFR], 110331291 [OLFR], 110331293 [OLFR], 110331294 [OLFR], 110331295 [OLFR], 110331296 [OLFR], 110331297 [OLFR], 110331298 [OLFR], 110331300 [OLFR], 110331313 [OLFR], 110331318 [OLFR], 110331329 [OLFR], 110331347 [OLFR], 110331366 [OLFR], 110331374 [OLFR], 110331395 [OLFR], 110331398 [OLFR], 110331424 [OLFR], 110331431 [OLFR], 110331439 [OLFR], 110331452 [OLFR], 110331472 [OLFR], 110331491 [OLFR], 110331494 [OLFR], 110331500 [OLFR], 110331530 [OLFR], 110331538 [OLFR], 110331572 [OLFR], 110331580 [OLFR], 110331604 [OLFR], 110331612 [OLFR], 110331619 [OLFR], 110331621 [OLFR], 110331653 [OLFR], 110331654 [OLFR], 110331658 [OLFR], 110331677 [OLFR], 110331703 [OLFR], 110331737 [OLFR], 110331746 [OLFR], 110331762 [OLFR], 110331778 [OLFR], 110331783 [OLFR], 110331842 [OLFR], 110331931 [OLFR], 110332011 [OLFR], 110332060 [OLFR], 110332090 [OLFR], 110332094 [OLFR], 110332149 [OLFR], 110332159 [OLFR], 110332168 [OLFR], 110332181 [OLFR], 110332197 [OLFR], 110332211 [OLFR], 110332227 [OLFR], 110332229 [OLFR], 110332257 [OLFR], 110332292 [OLFR], 110332300 [OLFR], 110332302 [OLFR], 110332322 [OLFR], 110332327 [OLFR], 110332328 [OLFR], 110332339 [OLFR], 110332350 [OLFR], 110332351 [OLFR], 110332395 [OLFR], 110332482 [OLFR], 110332491 [OLFR], 110332492 [OLFR], 110332499 [OLFR], 110332514 [OLFR], 110332518 [OLFR], 110332540 [OLFR], 110332563 [OLFR], 110332570 [OLFR], 110332572 [OLFR], 110332584 [OLFR], 110332585 [OLFR], 110332586 [OLFR], 110332587 [OLFR], 110332588 [OLFR], 110332589 [OLFR], 110332590 [OLFR], 110332591 [OLFR], 110332595 [OLFR], 110332604 [OLFR], 110332608 [OLFR], 110332610 [OLFR], 110332611 [OLFR], 110332628 [OLFR], 110332639 [OLFR], 110332699 [OLFR], 110332752 [OLFR], 110332761 [OLFR], 110332763 [OLFR], 110332771 [OLFR], 110332780 [OLFR], 110332890 [OLFR], 110332907 [OLFR], 110332927 [OLFR], 110332954 [OLFR], 110332977 [OLFR], 110332999 [OLFR], 110333014 [OLFR], 110333020 [OLFR], 110333063 [OLFR], 110333068 [OLFR], 110333081 [OLFR], 110333101 [OLFR], 110333132 [OLFR], 110333197 [OLFR], 110333205 [OLFR], 110333211 [OLFR], 110333219 [OLFR], 110333409 [OLFR], 110333622 [OLFR], 110333629 [OLFR], 110333660 [OLFR], 110333688 [OLFR], 110333699 [OLFR], 110333737 [OLFR], 110333817 [OLFR], 110333974 [OLFR], 110333997 [OLFR], 110334063 [OLFR], 110334072 [OLFR], 110334078 [OLFR], 110334091 [OLFR], 110334092 [OLFR], 110334093 [OLFR], 110334094 [OLFR], 110334095 [OLFR], 110334096 [OLFR], 110334097 [OLFR], 110334099 [OLFR], 110334144 [OLFR], 110334159 [OLFR], 110334161 [OLFR], 110334219 [OLFR], 110334270 [OLFR], 110334316 [OLFR], 110334449 [OLFR], 110334450 [OLFR], 110334467 [OLFR], 110334477 [OLFR], 110334555 [OLFR], 110334556 [OLFR], 110334558 [OLFR], 110334560 [OLFR], 110334571 [OLFR], 110334619 [OLFR], 110334652 [OLFR], 110334685 [OLFR], 110334739 [OLFR], 110334788 [OLFR], 110335021 [OLFR], 110335068 [OLFR], 110335086 [OLFR], 110335116 [OLFR], 110335126 [OLFR], 110335134 [OLFR], 110335147 [OLFR], 110335156 [OLFR], 110335203 [OLFR], 110335251 [OLFR], 110335257 [OLFR], 110335268 [OLFR], 110335271 [OLFR], 110335278 [OLFR], 110335284 [OLFR], 110335287 [OLFR], 110335291 [OLFR], 110335333 [OLFR], 110335343 [OLFR], 110335399 [OLFR], 110335401 [OLFR], 110335411 [OLFR], 110335418 [OLFR], 110335609 [OLFR], 110335621 [OLFR], 110335640 [OLFR], 110335688 [OLFR], 110335708 [OLFR], 110335718 [OLFR], 110335734 [OLFR], 110335766 [OLFR], 110335792 [OLFR], 110335793 [OLFR], 110335807 [OLFR], 110335822 [OLFR], 110335846 [OLFR], 110335857 [OLFR], 110335858 [OLFR], 110335859 [OLFR], 110335863 [OLFR], 110335869 [OLFR], 110335872 [OLFR], 110335877 [OLFR], 110335885 [OLFR], 110335886 [OLFR], 110335888 [OLFR], 110335898 [OLFR], 110335903 [OLFR], 110335905 [OLFR], 110335907 [OLFR], 110335908 [OLFR], 110335915 [OLFR], 110335918 [OLFR], 110335927 [OLFR], 110335933 [OLFR], 110335939 [OLFR], 110335955 [OLFR], 110336019 [OLFR], 110336021 [OLFR], 110336022 [OLFR], 110336023 [OLFR], 110336024 [OLFR], 110336029 [OLFR], 110336031 [OLFR], 110336073 [OLFR], 110336086 [OLFR], 110336105 [OLFR], 110336106 [OLFR], 110336113 [OLFR], 110336137 [OLFR], 110336139 [OLFR], 110336154 [OLFR], 110336249 [OLFR], 110336327 [OLFR], 110336338 [OLFR], 110336345 [OLFR], 110336358 [OLFR], 110336367 [OLFR], 110336510 [OLFR], 110336665 [OLFR], 110336666 [OLFR], 110336667 [OLFR], 110336668 [OLFR], 110336669 [OLFR], 110336670 [OLFR], 110336672 [OLFR], 110336673 [OLFR], 110336674 [OLFR], 110336675 [OLFR], 110336685 [OLFR], 110336702 [OLFR], 110336779 [OLFR], 110336825 [OLFR], 110336879 [OLFR], 110336890 [OLFR], 110336937 [OLFR], 110336948 [OLFR], 110336998 [OLFR], 110337008 [OLFR], 110337040 [OLFR], 110337111 [OLFR], 110337181 [OLFR], 110337203 [OLFR], 110337267 [OLFR], 110337361 [OLFR], 110337372 [OLFR], 110337464 [OLFR], 110337488 [OLFR], 110337502 [OLFR], 110337523 [OLFR], 110337544 [OLFR], 110337618 [OLFR], 110337665 [OLFR], 110337693 [OLFR], 110337743 [OLFR], 110337862 [OLFR], 110337877 [OLFR], 110337897 [OLFR], 110337939 [OLFR], 110338053 [OLFR], 110338081 [OLFR], 110338118 [OLFR], 110338290 [OLFR], 110338297 [OLFR], 110338367 [OLFR], 110338387 [OLFR], 110338409 [OLFR], 110338666 [OLFR], 110338733 [OLFR], 110338734 [OLFR], 110338768 [OLFR], 110338792 [OLFR], 110338802 [OLFR], 110338820 [OLFR], 110338894 [OLFR], 110338964 [OLFR], 110338980 [OLFR], 110339078 [OLFR], 110339147 [OLFR], 110339163 [OLFR]) activates Gnal group (Gnal, Gnb1, Gng7, Gng13).
- Gnal group activates Adcy3.
- Adcy3 activates 3',5'-Cyclic AMP.
- 3',5'-Cyclic AMP activates Cnga2/Cnga4/Cngb1.
- Calcium cation activates Ano2.
- Calcium cation activates Ncald by binding.
- Ncald activates Gucy2d/110330114 [GUCY2D_E].
- Gucy2d/110330114 [GUCY2D_E] activates 3',5'-Cyclic GMP.
- 3',5'-Cyclic GMP activates Prkg1/Prkg2 and Cnga3.
- Grk2/Grk3 inhibits 110312822 [OLFR] group by phosphorylation.
- 3',5'-Cyclic AMP activates Prkacb/Prkaca.
- Prkacb/Prkaca inhibits 110312822 [OLFR] group by phosphorylation.
- Arrb1/Arrb2 inhibits 110312822 [OLFR] group by phosphorylation.
- Rgs2 inhibits Adcy3.
- 3',5'-Cyclic GMP activates Pde2a.
- Calcium cation activates Calm1 group (Calm1, Calml4, Calml3, Calm2, Calm3, 110334182 [CALM]) by binding.
- Calm1 group inhibits Cnga2/Cnga4/Cngb1.
- Calm1 group activates Camk2d group (Camk2d, Camk2g, Camk2b, Camk2a) and Pde1c/Pde1a/Pde1b.
- Camk2d group inhibits Adcy3 by phosphorylation.

[Genes]
- Grk2 (110312827): beta-adrenergic receptor kinase 1 isoform X1 [K00910; EC 2.7.11.15]
- Grk3 (110312920): beta-adrenergic receptor kinase 2 isoform X1 [K00910; EC 2.7.11.15]
- Calm1 (110324261): calmodulin [K02183]
- Calml4 (110328293): calmodulin-like protein 4 isoform X1 [K02183]
- Calml3 (110334170): calmodulin-like protein 3 [K02183]
- 110334182: calmodulin-4 [K02183]
- Calm2 (110336102): calmodulin isoform X1 [K02183]
- Calm3 (110336466): calmodulin [K02183]
- 110312822: olfactory receptor 51G2-like [K04257]
- 110312909: olfactory receptor 51G2-like [K04257]
- 110312978: olfactory receptor 5V1-like [K04257]
- 110312986: olfactory receptor 10K1-like [K04257]
- 110313025: olfactory receptor 6F1 [K04257]
- 110313089: olfactory receptor 226-like [K04257]
- 110313110: olfactory receptor 10W1-like [K04257]
- 110313182: LOW QUALITY PROTEIN: olfactory receptor 2AE1 [K04257]
- 110313207: olfactory receptor 51G2-like [K04257]
- 110313217: olfactory receptor 13G1 [K04257]
- 110313224: olfactory receptor 52I2-like [K04257]
- 110313234: olfactory receptor 10T2-like [K04257]
- 110313254: olfactory receptor 52B2-like [K04257]
- 110313257: olfactory receptor 11L1-like [K04257]
- 110313279: olfactory receptor 1052-like [K04257]
- 110313315: olfactory receptor 10W1-like [K04257]
- 110313318: olfactory receptor 10A7-like [K04257]
- 110313321: olfactory receptor 13H1-like [K04257]
- 110313344: olfactory receptor 10K1-like [K04257]
- 110313348: olfactory receptor 51T1 [K04257]
- 110313548: putative olfactory receptor 52P1 [K04257]
- 110313562: olfactory receptor 52D1-like [K04257]
- 110313892: olfactory receptor 5A1-like [K04257]
- 110314264: olfactory receptor 1468-like [K04257]
- 110314274: olfactory receptor 5B21-like [K04257]
- 110314634: olfactory receptor 5D18-like [K04257]
- 110314635: olfactory receptor 5D18-like [K04257]
- 110314661: olfactory receptor 50-like [K04257]
- 110314670: olfactory receptor 13A1-like [K04257]
- 110314677: olfactory receptor 14C36-like [K04257]
- 110314693: olfactory receptor 14C36-like [K04257]
- 110314712: olfactory receptor 2D2-like [K04257]
- 110314753: olfactory receptor 2A12-like [K04257]
- 110314762: olfactory receptor 7G2-like [K04257]
- 110314769: olfactory receptor 2A5-like [K04257]
- 110314771: putative olfactory receptor 2B3 isoform X1 [K04257]
- 110314772: olfactory receptor 2A12-like [K04257]
- 110314773: olfactory receptor 2A12-like [K04257]
- 110314775: olfactory receptor 13-like [K04257]
- 110314776: olfactory receptor 2G3-like [K04257]
- 110314782: olfactory receptor 8S1-like [K04257]
- 110314787: olfactory receptor 14J1-like [K04257]
- 110314794: olfactory receptor 6C2-like [K04257]
- 110314815: olfactory receptor 8B3-like [K04257]
- 110314824: olfactory receptor 867 [K04257]
- 110314825: olfactory receptor 867 [K04257]
- 110314827: olfactory receptor 6C2-like [K04257]
- 110314855: olfactory receptor 14C36-like [K04257]
- 110314856: olfactory receptor 14C36-like [K04257]
- 110314870: olfactory receptor 5AN1-like [K04257]
- 110314892: olfactory receptor 10-like [K04257]
- 110314896: olfactory receptor 14A2-like [K04257]
- 110314939: olfactory receptor 7A17-like [K04257]
- 110314958: LOW QUALITY PROTEIN: olfactory receptor 10C1-like [K04257]
- 110314959: olfactory receptor 10C1-like [K04257]
- 110314976: olfactory receptor 145-like [K04257]
- 110314991: olfactory receptor 24-like [K04257]
- 110314993: olfactory receptor 1361-like [K04257]
- 110315017: olfactory receptor 7G1-like [K04257]
- 110315018: olfactory receptor 7G2-like [K04257]
- 110315020: olfactory receptor 7G1-like [K04257]
- 110315021: olfactory receptor 7G2-like [K04257]
- 110315045: olfactory receptor 7G3-like [K04257]
- 110315052: olfactory receptor 2AJ1-like [K04257]
- 110315053: olfactory receptor 2AJ1-like [K04257]
- 110315072: olfactory receptor 5AN1-like [K04257]
- 110315076: olfactory receptor 2Z1-like [K04257]
- 110315080: olfactory receptor 14C36-like [K04257]
- 110315104: olfactory receptor 1361-like [K04257]
- 110315112: olfactory receptor 1440-like [K04257]
- 110315115: olfactory receptor 7D4-like [K04257]
- 110315139: olfactory receptor 5K3-like [K04257]
- 110315140: olfactory receptor 4K13-like [K04257]
- 110315177: olfactory receptor 9I1-like [K04257]
- 110315206: LOW QUALITY PROTEIN: olfactory receptor 7A17-like [K04257]
- 110315221: olfactory receptor 1468-like [K04257]
- 110315222: olfactory receptor 1468-like isoform X1 [K04257]
- 110315229: olfactory receptor 998 [K04257]
- 110315230: olfactory receptor 998-like [K04257]
- 110315239: olfactory receptor 14C36-like [K04257]
- 110315240: olfactory receptor 2T4-like [K04257]
- 110315248: putative gustatory receptor clone PTE03 isoform X1 [K04257]
- 110315250: olfactory receptor 7G2-like [K04257]
- 110315271: olfactory receptor 14J1-like [K04257]
- 110315281: olfactory receptor 1361-like [K04257]
- 110315292: olfactory receptor-like protein OLF3 [K04257]
- 110315296: olfactory receptor 7G1-like [K04257]
- 110315309: olfactory receptor 7G2-like [K04257]
- 110315317: olfactory receptor 50-like [K04257]
- 110315319: olfactory receptor 7G2-like [K04257]
- 110315331: olfactory receptor 14J1-like [K04257]
- 110315332: olfactory receptor 7G2-like [K04257]
- 110315367: olfactory receptor 494 [K04257]
- 110315372: olfactory receptor 484 [K04257]
- 110315379: olfactory receptor 50-like [K04257]
- 110315381: olfactory receptor 4C11-like [K04257]
- 110315386: olfactory receptor 1361-like [K04257]
- 110315422: olfactory receptor 50-like [K04257]
- 110315424: olfactory receptor 1468-like [K04257]
- 110315430: olfactory receptor 150-like isoform X1 [K04257]
- 110315431: olfactory receptor 150-like isoform X1 [K04257]
- 110315462: olfactory receptor 6K3-like [K04257]
- 110315467: olfactory receptor 12D2-like [K04257]
- 110315470: olfactory receptor 12D2-like [K04257]
- 110315471: olfactory receptor 1G1-like [K04257]
- 110315472: olfactory receptor 24-like [K04257]
- 110315493: olfactory receptor 10A3-like [K04257]
- 110315528: olfactory receptor 5B2-like [K04257]
- 110315555: olfactory receptor 50-like [K04257]
- 110315561: olfactory receptor 497 [K04257]
- 110315562: olfactory receptor 498 [K04257]
- 110315572: putative gustatory receptor clone PTE03 [K04257]
- 110315574: olfactory receptor 7G2-like [K04257]
- 110315576: olfactory receptor 5D13-like [K04257]
- 110315586: olfactory receptor 8H1-like [K04257]
